A KEGG organism pathway
Organism: Simplicispira suum (Prokaryotes > Bacteria > Betaproteobacteria > Simplicispira)
Derived from the reference map by orthology, which does not show that the pathway is active here.

Reaction sequence 1 (genes listed for only part of it)
(1) Chorismate <=> 4-Hydroxybenzoate. Reaction R01302. No gene is listed for this step.
(2) 4-Hydroxybenzoate + all-trans-Polyprenyl diphosphate => 4-Hydroxy-3-polyprenylbenzoate. all-trans-Polyprenyl diphosphate + 4-Hydroxybenzoate <=> 4-Hydroxy-3-polyprenylbenzoate + Diphosphate (R05000, EC 2.5.1.39). Catalysed by 4-hydroxybenzoate polyprenyltransferase: C6571_05465.
(3) 4-Hydroxy-3-polyprenylbenzoate => 2-Polyprenylphenol. 2-Polyprenylphenol + CO2 <=> 4-Hydroxy-3-polyprenylbenzoate (R04985, EC 4.1.1.98). Catalysed by 4-hydroxy-3-polyprenylbenzoate decarboxylase: C6571_06265; flavin prenyltransferase: C6571_06255.
(4) 2-Polyprenylphenol => 2-Polyprenyl-6-hydroxyphenol. 2-Polyprenylphenol + Prephenate + Acceptor <=> 2-Polyprenyl-6-hydroxyphenol + Phenylpyruvate + CO2 + Reduced acceptor (R13439, EC 1.97.1.15). Catalysed by 2-(all-trans-polyprenyl)phenol 6-hydroxylase (prephenate) UbiU: C6571_06235; 2-(all-trans-polyprenyl)phenol 6-hydroxylase (prephenate) UbiV: C6571_06240.
(5) 2-Polyprenyl-6-hydroxyphenol => 2-Polyprenyl-6-methoxyphenol. 2-Polyprenyl-6-hydroxyphenol + S-Adenosyl-L-methionine <=> 2-Polyprenyl-6-methoxyphenol + S-Adenosyl-L-homocysteine (R08769, EC 2.1.1.222). Catalysed by 2-polyprenyl-6-hydroxyphenyl methylase / 3-demethylubiquinone-9 3-methyltransferase: C6571_02365.
(6) 2-Polyprenyl-6-methoxyphenol => 2-Methoxy-6-all-trans-polyprenyl-1,4-benzoquinol. 2-Polyprenyl-6-methoxyphenol + Prephenate + Acceptor <=> 2-Methoxy-6-all-trans-polyprenyl-1,4-benzoquinol + Phenylpyruvate + CO2 + Reduced acceptor (R13440, EC 1.97.1.15). Catalysed by 2-(all-trans-polyprenyl)phenol 6-hydroxylase (prephenate) UbiU: C6571_06235; 2-(all-trans-polyprenyl)phenol 6-hydroxylase (prephenate) UbiV: C6571_06240.
(7) 2-Methoxy-6-all-trans-polyprenyl-1,4-benzoquinol => 5-Methoxy-2-methyl-3-(all-trans-polyprenyl)benzene-1,4-diol. S-Adenosyl-L-methionine + 2-Methoxy-6-all-trans-polyprenyl-1,4-benzoquinol <=> S-Adenosyl-L-homocysteine + 5-Methoxy-2-methyl-3-(all-trans-polyprenyl)benzene-1,4-diol (R09737, EC 2.1.1.201). Catalysed by demethylmenaquinone methyltransferase / 2-methoxy-6-polyprenyl-1,4-benzoquinol methylase: C6571_03845.
(8) 5-Methoxy-2-methyl-3-(all-trans-polyprenyl)benzene-1,4-diol => 3-Demethylubiquinol. 5-Methoxy-2-methyl-3-(all-trans-polyprenyl)benzene-1,4-diol + Prephenate + Acceptor <=> 3-Demethylubiquinol + Phenylpyruvate + CO2 + Reduced acceptor (R13441, EC 1.97.1.15). Catalysed by 2-(all-trans-polyprenyl)phenol 6-hydroxylase (prephenate) UbiU: C6571_06235; 2-(all-trans-polyprenyl)phenol 6-hydroxylase (prephenate) UbiV: C6571_06240.
(9) 3-Demethylubiquinol => Ubiquinol. S-Adenosyl-L-methionine + 3-Demethylubiquinol <=> S-Adenosyl-L-homocysteine + Ubiquinol (R12657, EC 2.1.1.64). Catalysed by 2-polyprenyl-6-hydroxyphenyl methylase / 3-demethylubiquinone-9 3-methyltransferase: C6571_02365.

Further reactions
- 1,4-Dihydroxy-2-naphthoyl-CoA => 1,4-Dihydroxy-2-naphthoate. 1,4-Dihydroxy-2-naphthoyl-CoA + H2O <=> 1,4-Dihydroxy-2-naphthoate + CoA (R07262, EC 3.1.2.28). Catalysed by 1,4-dihydroxy-2-naphthoyl-CoA hydrolase: C6571_06995.
- 1,4-Dihydroxy-2-naphthoate + all-trans-Polyprenyl diphosphate => Demethylmenaquinol. all-trans-Polyprenyl diphosphate + 1,4-Dihydroxy-2-naphthoate <=> Demethylmenaquinol + Diphosphate + CO2 (R10757, EC 2.5.1.74). Catalysed by 1,4-dihydroxy-2-naphthoate polyprenyltransferase: C6571_01725.
- Demethylmenaquinol => Menaquinol. Demethylmenaquinol + S-Adenosyl-L-methionine <=> Menaquinol + S-Adenosyl-L-homocysteine (R09736, EC 2.1.1.163). Catalysed by demethylmenaquinone methyltransferase / 2-methoxy-6-polyprenyl-1,4-benzoquinol methylase: C6571_03845.
- Phylloquinone => Phylloquinol. Phylloquinone + NADH + H+ <=> Phylloquinol + NAD+ (R03816, EC 1.6.5.2). Catalysed by NAD(P)H dehydrogenase (quinone): C6571_07495.
- Menaquinone => Menaquinol. Menaquinone + H+ + NADH <=> Menaquinol + NAD+ (R02964, EC 1.6.5.2). Catalysed by NAD(P)H dehydrogenase (quinone): C6571_07495.
- 3-(4-Hydroxyphenyl)pyruvate => Homogentisate. 3-(4-Hydroxyphenyl)pyruvate + Oxygen <=> Homogentisate + CO2 (R02521, EC 1.13.11.27). Catalysed by 4-hydroxyphenylpyruvate dioxygenase: hppD (C6571_09860).
- 4-Hydroxybenzoyl-CoA => 4-Hydroxybenzoate. 4-Hydroxybenzoyl-CoA + H2O <=> 4-Hydroxybenzoate + CoA (R01301, EC 3.1.2.23). Catalysed by 4-hydroxybenzoyl-CoA thioesterase: C6571_08295.
- 2-Polyprenyl-6-methoxy-1,4-benzoquinone + S-Adenosyl-L-methionine <=> 2-Polyprenyl-3-methyl-6-methoxy-1,4-benzoquinone + S-Adenosyl-L-homocysteine (R08774). Catalysed by demethylmenaquinone methyltransferase / 2-methoxy-6-polyprenyl-1,4-benzoquinol methylase: C6571_03845.

Other genes on the map
- C6571_06245: sterol-binding protein [K24843]

Name of this pathway: Ubiquinone and other terpenoid-quinone biosynthesis - Simplicispira suum
KEGG pathway simp00130
Class: Metabolism > Metabolism of cofactors and vitamins

Ubiquinone (UQ), also called coenzyme Q, and plastoquinone (PQ) are electron carriers in oxidative phosphorylation and photosynthesis, respectively. The quinoid nucleus of ubiquinone is derived from the shikimate pathway; 4-hydroxybenzoate is directly formed from chorismate in bacteria, while it can be formed from either chorismate or tyrosine in yeast. The following biosynthesis of terpenoid moiety involves reactions of prenylation, decarboxylation, and three hydroxylations alternating with three methylations. The order of these reactions are somewhat different between bacteria and yeast. Phylloquinone (vitamin K1), menaquinone (vitamin K2), and tocopherol (vitamin E) are fat-soluble vitamins. Phylloquinone is a compound present in all photosynthetic plants serving as a cofactor for photosystem I-mediated electron transport. Menaquinone is an obligatory component of the electron-transfer pathway in bacteria.
